Tetrahydrofolate interconversion in Polynucleobacter brandtiae

Class: One-carbon metabolism. Proteins placed by automatic annotation (unreviewed entries).

Member: glycine hydroxymethyltransferase (EC 2.1.2.1). Genes: glyA (B0G85_0948, A0A2M8VR88)
  (6R)-5,10-methylene-5,6,7,8-tetrahydrofolate + glycine + H2O = (6S)-5,6,7,8-tetrahydrofolate + L-serine [RHEA:15481]
Member: methylenetetrahydrofolate reductase (NADH) (EC 1.5.1.54); methylenetetrahydrofolate reductase [NAD(P)H] (EC 1.5.1.20). Genes: B0G85_1564 (A0A2M8VQL5)
  (6S)-5-methyl-5,6,7,8-tetrahydrofolate + NAD(+) = (6R)-5,10-methylene-5,6,7,8-tetrahydrofolate + NADH + H(+) [RHEA:19821]
Member: methylenetetrahydrofolate dehydrogenase (NADP(+)) (EC 1.5.1.5); methenyltetrahydrofolate cyclohydrolase (EC 3.5.4.9). Genes: folD (B0G85_0262, A0A2M8VYE0)
  (6R)-5,10-methylene-5,6,7,8-tetrahydrofolate + NADP(+) = (6R)-5,10-methenyltetrahydrofolate + NADPH [RHEA:22812]
  (6R)-5,10-methenyltetrahydrofolate + H2O = (6R)-10-formyltetrahydrofolate + H(+) [RHEA:23700]
